Phytoene biosynthesis in Cellulomonas biazotea

Class: Carotenoid biosynthesis. Proteins placed by automatic annotation (unreviewed entries).

Other members. Genes: CBZ_06750 (A0A402DNC5)
